Protein lipoylation via endogenous pathway in Trichinella nativa

Class: Protein modification. Proteins placed by automatic annotation (unreviewed entries).

Sub-pathway: protein N(6)-(lipoyl)lysine from octanoyl-[acyl-carrier-protein]
Step 1 of 2: lipoyl(octanoyl) transferase (EC 2.3.1.181). Genes: lipt2 (T02_15185, A0A0V1LT95)
  octanoyl-[ACP] + L-lysyl-[protein] = N(6)-octanoyl-L-lysyl-[protein] + holo-[ACP] + H(+) [RHEA:17665]
Step 2 of 2: lipoyl synthase (EC 2.8.1.8). Genes: T02_4852 (A0A0V1LJ44)
  [[Fe-S] cluster scaffold protein carrying a second [4Fe-4S](2+) cluster] + N(6)-octanoyl-L-lysyl-[protein] + 2 oxidized [2Fe-2S]-[ferredoxin] + 2 S-adenosyl-L-methionine + 4 H(+) = [[Fe-S] cluster scaffold protein] + N(6)-[(R)-dihydrolipoyl]-L-lysyl-[protein] + 4 Fe(3+) + 2 hydrogen sulfide + 2 5'-deoxyadenosine + 2 L-methionine + 2 reduced [2Fe-2S]-[ferredoxin] [RHEA:16585]
